698956.3 (emmamglass/bacterialvaginosis_interactions): One carbon pool by folate
Organism: Gardnerella lacydonensis
14 reactions and 9 genes.
The model file names no subsystems; reactions are grouped by the subsystem or pathway that their identifiers have in BiGG, VMH, KEGG or MetaCyc, so a group may be only a fragment of its pathway.
Identifiers like lpil:LIP_0154 are KEGG genes, often of other species, which seem to stand in for this genome's matching genes.

1. 5-Formyltetrahydrofolate Cyclo-Ligase, EC 6.3.3.2
   5-Formyltetrahydrofolate + ATP -> 5-10-Methenyltetrahydrofolate + ADP + Phosphate  (cytosol)
   Genes: lpil:LIP_0154

2. Methenyltetrahydrofolate Cyclohydrolase, EC 3.5.4.9
   H+ + 10-Formyltetrahydrofolate <-> H2O + 5-10-Methenyltetrahydrofolate  (cytosol)
   Genes: gvg:HMPREF0421_20985

3. Methylenetetrahydrofolate Dehydrogenase (Nadp+), EC 1.5.1.5
   NADPH + 5-10-Methenyltetrahydrofolate <-> NADP + 5-10-Methylenetetrahydrofolate  (cytosol)
   Genes: gvg:HMPREF0421_20985

4. 5-Methyltetrahydrofolate:Nad+ Oxidoreductase, EC 1.5.1.20
   NADH + H+ + 5-10-Methylenetetrahydrofolate <-> NAD + 5-Methyltetrahydrofolate  (cytosol)
   Genes: gvh:HMPREF9231_0818

5. 5,10-methylenetetrahydrofolate reductase (FADH)-(NADP), EC 1.5.1.20
   NADPH + H+ + 5-10-Methylenetetrahydrofolate <-> NADP + 5-Methyltetrahydrofolate  (cytosol)
   Genes: gvh:HMPREF9231_0818

6. N2-Formyl-N1-(5-phospho-D-ribosyl)glycinamide formyltransferase, EC 2.1.2.2
   2 H+ + Tetrahydrofolate + N-Formyl-GAR <-> H2O + 5-10-Methenyltetrahydrofolate + GAR  (cytosol)
   Genes: gvg:HMPREF0421_20872

7. 10-Formyltetrahydrofolate:L-methionyl-tRNA N-formyltransferase, EC 2.1.2.9
   L-Methionyl-tRNA + 10-Formyltetrahydrofolate <-> N-Formylmethionyl-tRNA + H+ + Tetrahydrofolate  (cytosol)
   Genes: gvh:HMPREF9231_0777 or thep:DYI95_004580 or tmr:Tmar_0918

8. Formate--Tetrahydrofolate Ligase, EC 6.3.4.3
   ATP + Formate + Tetrahydrofolate <-> ADP + Phosphate + 10-Formyltetrahydrofolate  (cytosol)
   Genes: gvg:HMPREF0421_20275

9. 5,6,7,8-Tetrahydrofolate:Nadp+ Oxidoreductase, EC 1.5.1.3
   Folate + 2 NADPH + 2 H+ <-> 2 NADP + Tetrahydrofolate  (cytosol)
   Genes: gvg:HMPREF0421_20548

10. 5,6,7,8-tetrahydrofolate:NADP+ oxidoreductase, EC 1.5.1.3
   NADP + Tetrahydrofolate <-> NADPH + H+ + Dihydrofolate  (cytosol)
   Genes: gvg:HMPREF0421_20548

11. Dihydrofolate:NAD+ oxidoreductase, EC 1.5.1.3
   NAD + Dihydrofolate <-> NADH + H+ + Folate  (cytosol)
   Genes: gvg:HMPREF0421_20548

12. 5,6,7,8-Tetrahydrofolate:NAD+ oxidoreductase, EC 1.5.1.3
   2 NAD + Tetrahydrofolate <-> 2 NADH + 2 H+ + Folate  (cytosol)
   Genes: gvg:HMPREF0421_20548

13. Dihydrofolate:NADP+ oxidoreductase, EC 1.5.1.3
   NADP + Dihydrofolate <-> NADPH + H+ + Folate  (cytosol)
   Genes: gvg:HMPREF0421_20548

14. 5,6,7,8-Tetrahydrofolate:NAD+ oxidoreductase, EC 1.5.1.3
   NADH + H+ + Dihydrofolate <-> NAD + Tetrahydrofolate  (cytosol)
   Genes: gvg:HMPREF0421_20548